A KEGG organism pathway
Organism: Citrobacter koseri (Prokaryotes > Bacteria > Enterobacteria > Citrobacter)
Genes are placed on KEGG's reference pathway by orthology. The organism may not use every step.

Reactions:
* Cyclohexane-1-carboxylate => trans-4-Hydroxycyclohexanecarboxylate. Cyclohexane-1-carboxylate + 2 Reduced ferredoxin + Oxygen + 2 H+ <=> trans-4-Hydroxycyclohexanecarboxylate + 2 Oxidized ferredoxin + H2O (R13327, EC 1.14.15.40). Catalysed by ferredoxin, 2Fe-2S: CKO_00256.
* 3-Oxoadipyl-CoA => Succinyl-CoA + Acetyl-CoA. Succinyl-CoA + Acetyl-CoA <=> CoA + 3-Oxoadipyl-CoA (R00829, EC 2.3.1.16). Catalysed by acetyl-CoA acyltransferase: CKO_00187, CKO_00448.
* 3-Carboxy-cis,cis-muconate => 2-Carboxy-2,5-dihydro-5-oxofuran-2-acetate. 2-Carboxy-2,5-dihydro-5-oxofuran-2-acetate <=> 3-Carboxy-cis,cis-muconate (R03307, EC 5.5.1.2). Catalysed by 3-carboxy-cis,cis-muconate cycloisomerase: CKO_03720.
* 2-Carboxy-2,5-dihydro-5-oxofuran-2-acetate <=> 2-Oxo-2,3-dihydrofuran-5-acetate. 2-Carboxy-2,5-dihydro-5-oxofuran-2-acetate <=> 2-Oxo-2,3-dihydrofuran-5-acetate + CO2 (R03470, EC 4.1.1.44). Catalysed by 4-carboxymuconolactone decarboxylase: CKO_03053.
* 3-Hydroxypimeloyl-CoA => 3-Oxopimeloyl-CoA. 3-Hydroxypimeloyl-CoA + NAD+ <=> 3-Oxopimeloyl-CoA + NADH + H+ (R05305, EC 1.1.1.35). Catalysed by 3-hydroxyacyl-CoA dehydrogenase / enoyl-CoA hydratase / 3-hydroxybutyryl-CoA epimerase: CKO_00449; 3-hydroxyacyl-CoA dehydrogenase / enoyl-CoA hydratase / 3-hydroxybutyryl-CoA epimerase / enoyl-CoA isomerase: CKO_00188.
* 3-Oxopimeloyl-CoA => Glutaryl-CoA. 3-Oxopimeloyl-CoA + CoA <=> Glutaryl-CoA + Acetyl-CoA (R05586, EC 2.3.1.16). Catalysed by acetyl-CoA acyltransferase: CKO_00187, CKO_00448.
* Crotonoyl-CoA => (S)-3-Hydroxybutanoyl-CoA. (S)-3-Hydroxybutanoyl-CoA <=> Crotonoyl-CoA + H2O (R03026, EC 4.2.1.17). Catalysed by 3-hydroxyacyl-CoA dehydrogenase / enoyl-CoA hydratase / 3-hydroxybutyryl-CoA epimerase: CKO_00449; 3-hydroxyacyl-CoA dehydrogenase / enoyl-CoA hydratase / 3-hydroxybutyryl-CoA epimerase / enoyl-CoA isomerase: CKO_00188.
* Acetoacetyl-CoA => Acetyl-CoA. 2 Acetyl-CoA <=> CoA + Acetoacetyl-CoA (R00238, EC 2.3.1.16, 2.3.1.9). Catalysed by acetyl-CoA C-acetyltransferase: CKO_00545, CKO_04222; acetyl-CoA acyltransferase: CKO_00187, CKO_00448.
* 3-Hydroxybenzoate => 2,5-Dihydroxybenzoate. 3-Hydroxybenzoate + Oxygen + NADH + H+ <=> 2,5-Dihydroxybenzoate + NAD+ + H2O (R02589, EC 1.14.13.24). Catalysed by 3-hydroxybenzoate 6-monooxygenase: CKO_00654.

The pathway described above: Benzoate degradation - Citrobacter koseri
KEGG pathway cko00362
Class: Metabolism > Xenobiotics biodegradation and metabolism
